A KEGG organism pathway
Organism: Clavelina lepadiformis (light-bulb sea squirt) (Eukaryotes > Animals > other Chordates > Tunicates)
Genes are placed on KEGG's reference pathway by orthology. The organism may not use every step.
Only part of this genome's gene assignments is listed here.

Reaction sequence 1 (genes listed for only part of it)
1) D-Galactose <=> alpha-D-Galactose (R10619, EC 5.1.3.3). Catalysed by aldose 1-epimerase: 143463174.
2) alpha-D-Galactose => alpha-D-Galactose 1-phosphate. ATP + alpha-D-Galactose <=> ADP + alpha-D-Galactose 1-phosphate (R01092, EC 2.7.1.6). Catalysed by galactokinase: 143451378.
3) alpha-D-Galactose 1-phosphate + UDP-glucose <=> UDP-alpha-D-galactose + D-Glucose 1-phosphate. Reaction R00955.
4) UDP-alpha-D-galactose <=> UDP-glucose. Reaction R00291.

Further reactions
  D-Galactose <=> Galactitol. D-Galactose + NADH + H+ <=> Galactitol + NAD+ (R01093, EC 1.1.1.21). Catalysed by aldehyde reductase: 143463035.
  D-Tagatose 6-phosphate <=> D-Tagatose 1,6-bisphosphate. D-Tagatose 6-phosphate + ATP <=> D-Tagatose 1,6-bisphosphate + ADP (R03236, EC 2.7.1.11). Catalysed by 6-phosphofructokinase 1: 143468803.
  D-Tagatose 6-phosphate <=> D-Tagatose 1,6-bisphosphate. CTP + D-Tagatose 6-phosphate <=> CDP + D-Tagatose 1,6-bisphosphate (R03237, EC 2.7.1.11). Catalysed by 6-phosphofructokinase 1: 143468803.
  D-Tagatose 6-phosphate <=> D-Tagatose 1,6-bisphosphate. UTP + D-Tagatose 6-phosphate <=> UDP + D-Tagatose 1,6-bisphosphate (R03238, EC 2.7.1.11). Catalysed by 6-phosphofructokinase 1: 143468803.
  D-Tagatose 6-phosphate <=> D-Tagatose 1,6-bisphosphate. ITP + D-Tagatose 6-phosphate <=> IDP + D-Tagatose 1,6-bisphosphate (R03239, EC 2.7.1.11). Catalysed by 6-phosphofructokinase 1: 143468803.
  D-Galactose <=> Galactitol. D-Galactose + NADPH + H+ <=> Galactitol + NADP+ (R01095, EC 1.1.1.21). Catalysed by aldehyde reductase: 143463035.
  Sucrose => D-Glucose + D-Fructose. Sucrose + H2O <=> D-Fructose + D-Glucose (R00801, EC 3.2.1.20). Catalysed by alpha-glucosidase: 143458585; lysosomal alpha-glucosidase: 143450687.
  D-Glucose 1-phosphate <=> alpha-D-Glucose 6-phosphate (R00959, EC 5.4.2.2). Catalysed by phosphoglucomutase: 143465546; phosphoglucomutase / phosphopentomutase: 143447512.

This pathway is Galactose metabolism - Clavelina lepadiformis (light-bulb sea squirt).
KEGG pathway clep00052
Class: Metabolism > Carbohydrate metabolism

Modules complete in this genome
  UDP-Gal biosynthesis, Gal => UDP-Gal (M00554)
